Protoporphyrin-IX biosynthesis in Neobacillus cucumis

Class: Porphyrin-containing compound metabolism. Proteins placed by automatic annotation (unreviewed entries).

Sub-pathway: 5-aminolevulinate from L-glutamyl-tRNA(Glu)
Step 1 of 2: glutamyl-tRNA reductase (EC 1.2.1.70). Genes: hemA (CVD27_26565, A0A2N5H745)
  (S)-4-amino-5-oxopentanoate + tRNA(Glu) + NADP(+) = L-glutamyl-tRNA(Glu) + NADPH + H(+) [RHEA:12344]
Step 2 of 2: glutamate-1-semialdehyde 2,1-aminomutase (EC 5.4.3.8). Genes: hemL (CVD27_26540, A0A2N5H720), hemL (CVD27_09190, A0A2N5HK20)
  (S)-4-amino-5-oxopentanoate = 5-aminolevulinate [RHEA:14265]

Sub-pathway: coproporphyrinogen-III from 5-aminolevulinate
Step 1 of 4: porphobilinogen synthase (EC 4.2.1.24). Genes: CVD27_26545 (A0A2N5H737)
  2 5-aminolevulinate = porphobilinogen + 2 H2O + H(+) [RHEA:24064]
Step 3 of 4: uroporphyrinogen-III synthase (EC 4.2.1.75). Genes: CVD27_26550 (A0A2N5H717)
  hydroxymethylbilane = uroporphyrinogen III + H2O [RHEA:18965]
Step 4 of 4: uroporphyrinogen decarboxylase (EC 4.1.1.37). Genes: hemE (CVD27_17565, A0A2N5HBT7)
  uroporphyrinogen III + 4 H(+) = coproporphyrinogen III + 4 CO2 [RHEA:19865]
